# Protein modification > phosphorylation > CMGC protein kinase superfamily > CDK protein kinase families > protein kinase (CDKE/CDK8)

Organism: Asparagus officinalis
Source: MapMan bin assignment (PLAZA 5.0)

Genes assigned to this bin (1):
- evm.TU.AsparagusV1_04.931.V1.1

Identifier: 18.4.3.1.5
Parent bin: Protein modification > phosphorylation > CMGC protein kinase superfamily > CDK protein kinase families
